folate transformations II in Heterosigma akashiwo
Subsystem of 16bestgem Heterosigma akashiwo, a genome-scale metabolic model of Heterosigma akashiwo. It holds 9 reactions and 26 genes.

- a (6S)-5-formyltetrahydrofolate + ATP => a 5,10-methenyltetrahydrofolate + ADP + phosphate in the cytosol. 5-Formyltetrahydrofolate cyclo-ligase (ADP-forming), encoded by (H_akashiwo_Contig1155_13_1 and H_akashiwo_Contig1155_12_1) or (H_akashiwo_Contig876_5_1 and H_akashiwo_Contig815_3_1).
- a 5,10-methenyltetrahydrofolate + H2O <=> an N10-formyltetrahydrofolate + H+ in the cytosol. 5,10-Methenyltetrahydrofolate 5-hydrolase(decyclizing), encoded by (H_akashiwo_Contig3_31_1) or (H_akashiwo_Contig1221_6_4) or (H_akashiwo_Contig1592_6_1) or (H_akashiwo_Contig807_20_1).
- a 5,10-methylenetetrahydrofolate + NADP+ <=> NADPH + a 5,10-methenyltetrahydrofolate in the cytosol. 5,10-methylenetetrahydrofolate:NADP+ oxidoreductase, encoded by (H_akashiwo_Contig769_13_1) or (H_akashiwo_Contig1221_6_4) or (H_akashiwo_Contig3_31_1) or (H_akashiwo_Contig807_20_1).
- a 5-methyltetrahydrofolate + L-homocysteine => L-methionine + a tetrahydrofolate in the cytosol. 5-Methyltetrahydrofolate:L-homocysteine S-methyltransferase, encoded by H_akashiwo_Contig952_8_4.
- a tetrahydrofolate + ATP + formate => an N10-formyltetrahydrofolate + ADP + phosphate in the cytosol. Formate:tetrahydrofolate ligase (ADP-forming), encoded by (H_akashiwo_Contig1221_6_4) or (H_akashiwo_Contig3_31_1) or (H_akashiwo_Contig807_20_1).
- glycine + a tetrahydrofolate + NAD+ <=> a 5,10-methylenetetrahydrofolate + ammonium + CO2 + NADH in the cytosol. glycine synthase, encoded by (H_akashiwo_Contig72_7_1) or (H_akashiwo_Contig1927_2_1) or (H_akashiwo_Contig2762_3_1 and H_akashiwo_Contig1215_2_1 and H_akashiwo_Contig1215_3_1 and H_akashiwo_Contig2762_1_1) or (H_akashiwo_Contig4303_1_2).
- L-serine + a tetrahydrofolate <=> glycine + a 5,10-methylenetetrahydrofolate + H2O in the cytosol. 5,10-Methylenetetrahydrofolate:glycine hydroxymethyltransferase, encoded by (H_akashiwo_Contig60_22_2) or (H_akashiwo_Contig152_2_1).
- a 5,10-methylenetetrahydrofolate + dUMP => dTMP + a 7,8-dihydrofolate in the cytosol. 5,10-Methylenetetrahydrofolate:dUMP C-methyltransferase, encoded by (H_akashiwo_Contig1234_7_1 and H_akashiwo_Contig1093_4_1) or (H_akashiwo_Contig98_1_1) or (H_akashiwo_Contig1021_1_1) or (H_akashiwo_Contig916_5_1).
- a 7,8-dihydrofolate + NADPH + H+ => a tetrahydrofolate + NADP+ in the cytosol. 5,6,7,8-Tetrahydrofolate:NADP+ oxidoreductase, encoded by (H_akashiwo_Contig98_1_1) or (H_akashiwo_Contig1234_7_1 and H_akashiwo_Contig1093_4_1) or (H_akashiwo_Contig73_34_1) or (H_akashiwo_Contig11_40_1).

Genes: H_akashiwo_Contig1155_13_1, H_akashiwo_Contig1155_12_1, H_akashiwo_Contig876_5_1, H_akashiwo_Contig815_3_1, H_akashiwo_Contig98_1_1, H_akashiwo_Contig1234_7_1, H_akashiwo_Contig1093_4_1, H_akashiwo_Contig73_34_1, H_akashiwo_Contig11_40_1, H_akashiwo_Contig1221_6_4, H_akashiwo_Contig3_31_1, H_akashiwo_Contig807_20_1, H_akashiwo_Contig72_7_1, H_akashiwo_Contig1927_2_1, H_akashiwo_Contig2762_3_1, H_akashiwo_Contig1215_2_1, H_akashiwo_Contig1215_3_1, H_akashiwo_Contig2762_1_1, H_akashiwo_Contig4303_1_2, H_akashiwo_Contig60_22_2, H_akashiwo_Contig152_2_1, H_akashiwo_Contig952_8_4, H_akashiwo_Contig1592_6_1, H_akashiwo_Contig769_13_1, H_akashiwo_Contig1021_1_1, H_akashiwo_Contig916_5_1